Photosynthesis > photophosphorylation > cytochrome b6/f complex > assembly > CCS cytochrome f/c6 maturation system (system II) > assembly factor (CcsA)
Allium sativum, MapMan bin assignment (PLAZA 5.0)

Identifier: 1.1.2.9.2.1
Parent bin: Photosynthesis > photophosphorylation > cytochrome b6/f complex > assembly > CCS cytochrome f/c6 maturation system (system II)

Genes assigned to this bin (1):
- Asa6G02240
